A KEGG organism pathway
Organism: Mameliella alba (Prokaryotes > Bacteria > Alphaproteobacteria > Mameliella)
The steps and any description are KEGG's general ones. This genome's genes are matched to them by orthology.

Genes
  ribA (KU6B_42450): GTP cyclohydrolase-2 [K01497; EC 3.5.4.25]
  KU6B_27550: phospho-2-dehydro-3-deoxyheptonate aldolase [K01626; EC 2.5.1.54]
  KU6B_27900: hypothetical protein [K01657; EC 4.1.3.27]
  KU6B_27910: hypothetical protein [K01657; EC 4.1.3.27]
  trpG (KU6B_31300): aminodeoxychorismate/anthranilate synthase component II [K01658; EC 4.1.3.27]
  KU6B_43310: long-chain-fatty-acid--CoA ligase [K01897; EC 6.2.1.3]
  KU6B_49100: hypothetical protein [K01897; EC 6.2.1.3]
  KU6B_11000: ABC transporter ATP-binding protein [K01995]
  KU6B_12070: ABC transporter ATP-binding protein [K01995]
  KU6B_27610: ABC transporter ATP-binding protein [K01995]
  KU6B_40890: ABC transporter ATP-binding protein [K01995]
  KU6B_43300: ABC transporter ATP-binding protein [K01995]
  KU6B_58010: ABC transporter ATP-binding protein [K01995]
  KU6B_10990: ABC transporter ATP-binding protein [K01996]
  KU6B_27620: ABC transporter ATP-binding protein [K01996]
  KU6B_40900: ABC transporter ATP-binding protein [K01996]
  KU6B_43230: ABC transporter ATP-binding protein [K01996]
  KU6B_58020: ABC transporter ATP-binding protein [K01996]
  KU6B_11020: branched-chain amino acid ABC transporter permease [K01997]
  KU6B_12100: branched-chain amino acid ABC transporter permease [K01997]
  KU6B_27660: branched-chain amino acid ABC transporter permease [K01997]
  KU6B_40870: branched-chain amino acid ABC transporter permease [K01997]
  KU6B_43290: branched-chain amino acid ABC transporter permease [K01997]
  KU6B_58030: branched-chain amino acid ABC transporter permease [K01997]
  KU6B_12080: hypothetical protein [K01998]
  KU6B_12090: hypothetical protein [K01998]
  KU6B_27670: branched-chain amino acid ABC transporter permease [K01998]
  KU6B_40880: branched-chain amino acid ABC transporter permease [K01998]
  KU6B_43250: branched-chain amino acid ABC transporter permease [K01998]
  KU6B_58040: branched-chain amino acid ABC transporter permease [K01998]
  KU6B_11030: ABC transporter substrate-binding protein [K01999]
  KU6B_12110: twin-arginine translocation pathway signal protein [K01999]
  KU6B_27600: branched-chain amino acid ABC transporter substrate-binding protein [K01999]
  KU6B_39790: hypothetical protein [K01999]
  KU6B_40860: ABC transporter substrate-binding protein [K01999]
  KU6B_43240: ABC transporter permease [K01999]
  KU6B_58000: ABC transporter substrate-binding protein [K01999]
  KU6B_06060: ABC transporter ATP-binding protein [K02031]
  KU6B_07030: hypothetical protein [K02031]
  KU6B_07040: hypothetical protein [K02031]
  KU6B_11420: ABC transporter permease [K02031]
  KU6B_11960: ABC transporter ATP-binding protein [K02031]
  KU6B_12620: ABC transporter ATP-binding protein [K02031]
  KU6B_14830: peptide ABC transporter permease [K02031]
  KU6B_16860: peptide ABC transporter ATP-binding protein [K02031]
  KU6B_20320: ABC transporter ATP-binding protein [K02031]
  KU6B_29030: ABC transporter ATP-binding protein [K02031]
  KU6B_34320: ATP-binding protein [K02031]
  KU6B_35000: ABC transporter ATP-binding protein [K02031]
  KU6B_46450: ABC transporter ATP-binding protein [K02031]
  KU6B_54250: ABC transporter ATP-binding protein [K02031]
  KU6B_55870: ABC transporter ATP-binding protein [K02031]
  KU6B_06050: ABC transporter ATP-binding protein [K02032]
  KU6B_11970: ABC transporter ATP-binding protein [K02032]
  KU6B_06100: ABC transporter permease [K02033]
  KU6B_07060: peptide ABC transporter [K02033]
  gsiC (KU6B_11480): glutathione transport system permease protein GsiC [K02033]
  KU6B_11940: ABC transporter permease [K02033]
  KU6B_12640: peptide ABC transporter permease [K02033]
  KU6B_14820: glutathione ABC transporter permease [K02033]
  KU6B_16880: peptide ABC transporter permease [K02033]
  KU6B_20300: ABC transporter substrate-binding protein [K02033]
  KU6B_29000: peptide ABC transporter permease [K02033]
  KU6B_34970: peptide ABC transporter permease [K02033]
  KU6B_46430: peptide ABC transporter permease [K02033]
  KU6B_54270: ABC transporter permease [K02033]
  KU6B_55890: ABC transporter permease [K02033]
  KU6B_06090: ABC transporter permease [K02034]
  KU6B_07050: peptide ABC transporter permease [K02034]
  KU6B_11470: ABC transporter permease [K02034]
  KU6B_11950: ABC transporter permease [K02034]
  KU6B_12630: peptide ABC transporter permease [K02034]
  KU6B_16870: peptide ABC transporter permease [K02034]
  KU6B_20280: hypothetical protein [K02034]
  KU6B_29020: hypothetical protein [K02034]
  gsiD (KU6B_34380): peptide ABC transporter permease [K02034]
  KU6B_34990: hypothetical protein [K02034]
  KU6B_46440: peptide ABC transporter permease [K02034]
  KU6B_54260: hypothetical protein [K02034]
  KU6B_55880: ABC transporter permease [K02034]
  KU6B_06110: peptide ABC transporter [K02035]
  KU6B_07100: ABC transporter substrate-binding protein [K02035]
  KU6B_11450: hypothetical protein [K02035]
  KU6B_11560: diguanylate cyclase [K02035]
  KU6B_11930: peptide ABC transporter substrate-binding protein [K02035]
  KU6B_12650: peptide ABC transporter substrate-binding protein [K02035]
  KU6B_14810: ABC transporter substrate-binding protein [K02035]
  KU6B_16890: peptide ABC transporter substrate-binding protein [K02035]
  KU6B_20310: ABC transporter substrate-binding protein [K02035]
  KU6B_27270: ABC transporter substrate-binding protein [K02035]
  KU6B_28990: diguanylate cyclase [K02035]
  KU6B_34390: diguanylate phosphodiesterase [K02035]
  KU6B_35040: peptide ABC transporter substrate-binding protein [K02035]
  KU6B_46420: peptide ABC transporter substrate-binding protein [K02035]
  KU6B_54240: peptide ABC transporter substrate-binding protein [K02035]
  KU6B_55830: ABC transporter substrate-binding protein [K02035]
  KU6B_13660: ABC transporter ATP-binding protein [K02052]
  KU6B_29360: ABC transporter ATP-binding protein [K02052]
  KU6B_32050: Fe3+/spermidine/putrescine ABC transporter ATP-binding protein [K02052]
  KU6B_42410: polyamine-transporting ATPase [K02052]
  KU6B_13690: ABC transporter permease [K02053]
  KU6B_29340: spermidine/putrescine ABC transporter permease [K02053]
  KU6B_32070: ABC transporter permease [K02053]
  KU6B_42370: hypothetical protein [K02053]
  KU6B_13680: ABC transporter permease [K02054]
  KU6B_29350: ABC transporter permease [K02054]
  KU6B_42380: hypothetical protein [K02054]
  KU6B_13670: ABC transporter substrate-binding protein [K02055]
  KU6B_29370: ABC transporter substrate-binding protein [K02055]
  KU6B_32060: ABC transporter substrate-binding protein [K02055]
  KU6B_42400: spermidine/putrescine ABC transporter substrate-binding protein [K02055]
  secA (KU6B_52090): protein translocase subunit SecA [K03070; EC 7.4.2.8]
  secB (KU6B_54840): preprotein translocase subunit SecB [K03071]
  secE (KU6B_03380): preprotein translocase subunit SecE [K03073]
  KU6B_37180: preprotein translocase subunit SecG [K03075]
  secY (KU6B_03930): preprotein translocase subunit SecY [K03076]
  ffh (KU6B_51070): signal recognition particle protein [K03106; EC 3.6.5.4]
  ftsY (KU6B_17720): fused signal recognition particle receptor [K03110]
  YajC (KU6B_19960): preprotein translocase subunit YajC [K03210]
  yidC (KU6B_50500): YidC/Oxa1 family membrane protein insertase [K03217]
  hfq (KU6B_30830): host factor-I protein [K03666]
  KU6B_41250: isomerase [K06998; EC 5.3.3.17]
  trbL1 (KU6B_21400): type IV secretion system protein TrbL [K07344]
  zur (KU6B_38320): Fur family transcriptional regulator, zinc uptake regulator [K09823]
  KU6B_15310: membrane protein [K09936]
  KU6B_33780: oligopeptide ABC transporter ATP-binding protein OppF [K10823]
  KU6B_33560: antibiotic biosynthesis monooxygenase [K11530; EC 5.3.1.32]
  KU6B_10650: riboflavin biosynthesis protein RibD [K11752; EC 3.5.4.26, 1.1.1.193]
  KU6B_33740: peptide ABC transporter substrate-binding protein [K15580]
  KU6B_33750: peptide ABC transporter permease [K15581]
  KU6B_33760: peptide ABC transporter permease [K15582]
  KU6B_33770: oligopeptide ABC transporter ATP-binding protein OppD [K15583]
  cerI (KU6B_41630): acyl-homoserine-lactone synthase [K20249; EC 2.3.1.184]
  KU6B_21380: type IV secretion system protein TrbJ [K20266]
  KU6B_50360: large repetitive protein [K20276]
  KU6B_18830: glycosyltransferase XagB [K20327]
  trbB1 (KU6B_21340): P-type conjugative transfer ATPase TrbB [K20527; EC 7.4.2.8]
  KU6B_21350: type IV secretion system protein TrbC [K20528]
  KU6B_21360: type IV secretion system protein TrbD [K20529]
  KU6B_21370: conjugal transfer protein TrbE [K20530; EC 7.4.2.8]
  KU6B_21420: type IV secretion system protein TrbG [K20532]
  KU6B_21430: type IV secretion system protein TrbI [K20533]

The pathway described above: Quorum sensing - Mameliella alba
KEGG pathway malu02024
Class: Cellular Processes > Cellular community - prokaryotes
